MapMan bin: Lipid metabolism > sphingolipid biosynthesis > glycosylinositol phosphorylceramide (GIPC) biosynthesis > GIPC mannosyltransferase (GMT1)
Species: Schrenkiella parvula
Database: MapMan bin assignment (PLAZA 5.0)
Identifier: 5.4.14.3
Parent bin: Lipid metabolism > sphingolipid biosynthesis > glycosylinositol phosphorylceramide (GIPC) biosynthesis

Genes assigned to this bin (1):
- Sp5g06650
